MapMan bin: RNA processing > mRNA sequestration > mRNA-binding regulatory factor (TZF)
Species: Brassica oleracea
Database: MapMan bin assignment (PLAZA 5.0)
Identifier: 16.8.2
Parent bin: RNA processing > mRNA sequestration

Genes assigned to this bin (15):
BolC3t21248H, BolC4t28437H, BolC9t59706H, BolC9t59269H, BolC7t40609H, BolC4t22348H, BolC2t06522H, BolC8t50751H, BolC3t15062H, BolC5t28992H, BolC7t43220H, BolC9t55561H, BolC8t46875H, BolC9t57920H, BolC3t15169H
